EMBL GEMs Nocardia takedensis NBRC 100417: Histidine metabolism
Organism: Nocardia takedensis NBRC 100417
11 reactions and 15 genes.
The model file names no subsystems; reactions are grouped by the subsystem or pathway that their identifiers have in BiGG, VMH, KEGG or MetaCyc, so a group may be only a fragment of its pathway.

1. Allantoate amidinohydrolase  reversible (ALLTAHr), EC 3.5.3.4
   Allantoate + H2O <-> (-)-Ureidoglycolate + Urea  (cytosol)
   Genes: WP_040710589.1 or WP_040710623.1

2. Phosphoribosylpyrophosphate synthetase (PRPPS), EC 2.7.6.1
   ATP + Alpha-D-Ribose 5-phosphate <-> AMP + H+ + 5-Phospho-alpha-D-ribose 1-diphosphate  (cytosol)
   Genes: WP_040709910.1 or WP_051028959.1

3. ATP phosphoribosyltransferase (ATPPRT), EC 2.4.2.17
   ATP + 5-Phospho-alpha-D-ribose 1-diphosphate -> Diphosphate + 1-(5-Phosphoribosyl)-ATP  (cytosol)
   Genes: WP_040708020.1

4. Phosphoribosyl-ATP pyrophosphatase (PRATPP), EC 3.6.1.31
   H2O + 1-(5-Phosphoribosyl)-ATP -> H+ + Diphosphate + 1-(5-Phosphoribosyl)-AMP  (cytosol)
   Genes: WP_040708141.1

5. Phosphoribosyl-AMP cyclohydrolase (PRAMPC), EC 3.5.4.19
   H2O + 1-(5-Phosphoribosyl)-AMP -> 1-(5-Phosphoribosyl)-5-[(5-phosphoribosylamino)methylideneamino]imidazole-4-carboxamide  (cytosol)
   Genes: WP_040705963.1

6. 1-(5-phosphoribosyl)-5-[(5-phosphoribosylamino)methylideneamino)imidazole-4-carboxamide isomerase (PRMICI), EC 5.3.1.16
   1-(5-Phosphoribosyl)-5-[(5-phosphoribosylamino)methylideneamino]imidazole-4-carboxamide <-> 5-[(5-phospho-1-deoxyribulos-1-ylamino)methylideneamino]-1-(5-phosphoribosyl)imidazole-4-carboxamide  (cytosol)
   Genes: WP_040705960.1

7. Imidazole-glycerol-3-phosphate synthase (IG3PS), EC 4.1.3.-
   L-Glutamine + 5-[(5-phospho-1-deoxyribulos-1-ylamino)methylideneamino]-1-(5-phosphoribosyl)imidazole-4-carboxamide -> 5-Amino-1-(5-Phospho-D-ribosyl)imidazole-4-carboxamide + D-erythro-1-(Imidazol-4-yl)glycerol 3-phosphate + L-Glutamate + H+  (cytosol)
   Genes: WP_040705962.1

8. Imidazoleglycerol-phosphate dehydratase (IGPDH), EC 4.2.1.19
   D-erythro-1-(Imidazol-4-yl)glycerol 3-phosphate -> H2O + 3-(Imidazol-4-yl)-2-oxopropyl phosphate  (cytosol)
   Genes: WP_040705958.1

9. Histidinol-phosphate transaminase (HSTPT), EC 2.6.1.9
   L-Glutamate + 3-(Imidazol-4-yl)-2-oxopropyl phosphate -> 2-Oxoglutarate + L-Histidinol phosphate  (cytosol)
   Genes: WP_040703330.1 or WP_040705705.1 or WP_040706007.1

10. Histidinol-phosphatase (HISTP), EC 3.1.3.15
   H2O + L-Histidinol phosphate -> L-Histidinol + Phosphate  (cytosol)
   Genes: WP_040709097.1

11. Histidinol dehydrogenase (HISTD), EC 1.1.1.23
   H2O + L-Histidinol + 2 NAD+ -> 3 H+ + L-Histidine + 2 NADH  (cytosol)
   Genes: WP_040705957.1

Genes: WP_040710589.1, WP_040710623.1, WP_040708020.1, WP_040705957.1, WP_040709097.1, WP_040703330.1, WP_040705705.1, WP_040706007.1, WP_040705962.1, WP_040705958.1, WP_040705963.1, WP_040708141.1, WP_040705960.1, WP_040709910.1, WP_051028959.1